RNA processing > RNA modification > tRNA methylation > tRNA adenosine-methyltransferase (TRM13)
Oropetium thomaeum, MapMan bin assignment (PLAZA 5.0)

Identifier: 16.5.7.12
Parent bin: RNA processing > RNA modification > tRNA methylation

Genes assigned to this bin (1):
- Ot_Chr9_g23641
